Sulfur metabolism in Muricauda antarctica CGMCC 1 12174
Subsystem of EMBL GEMs Muricauda antarctica CGMCC 1 12174, a genome-scale metabolic model of Muricauda antarctica CGMCC 1 12174. It holds 3 reactions and 3 genes.
The model file names no subsystems; reactions are grouped by the subsystem or pathway that their identifiers have in BiGG, VMH, KEGG or MetaCyc, so a group may be only a fragment of its pathway.

- Aminoacetaldehyde + H2O + NAD+ -> Glycine + 2 H+ + NADH in the cytosol. Aminoacetaldehyde oxidation, encoded by WP_072877095.1.
- 2 Reduced glutathione + Thiosulfate <-> Oxidized glutathione + Hydrogen sulfide + Sulfite in the cytosol. Thiosulfate Reductase (EC 2.8.1.3), no gene assigned.
- 5 H+ + 3 NADPH + Sulfite -> 3 H2O + Hydrogen sulfide + 3 NADP+ in the cytosol. Sulfite reductase (NADPH2) (EC 1.8.1.2), encoded by WP_072878435.1 and WP_072882420.1.